lansoprazole pharmacodynamics pathway
Rattus rattus, Rat Genome Database Pathway Ontology annotations

The pathway of lansoprazole-target interaction and of the biochemical or physiological responses to drug. Lansoprazole is a compound in the class of proton pump inhibitors pharmacologically related to omperazole, used in the treatment of acid-related disorders. Genetic variations can cause differences in the response of the organism to the drug.

Identifier: PW:0001965
Parent terms: is a lansoprazole drug pathway
Evidence codes: ISO sequence orthology

Genes annotated directly: ISO from SMPDB (11):
- Sst (somatostatin)
- Gast (gastrin)
- Chrm3 (cholinergic receptor muscarinic 3)
- Atp4a (ATPase H+/K+ transporting subunit alpha)
- Hrh2 (histamine receptor H2)
- Ca1 (carbonic anhydrase 1)
- Slc26a3 (solute carrier family 26 member 3)
- Cckbr (cholecystokinin B receptor)
- Clic2 (CLIC family member 2)
- Atp4b (ATPase H+/K+ transporting subunit beta)
- Sstr4 (somatostatin receptor 4)
